Organism: Gossypium hirsutum. Proteins placed by automatic annotation (unreviewed entries).

Sub-pathway: trans-cinnamate from L-phenylalanine
Step 1 of 1: phenylalanine ammonia-lyase (EC 4.3.1.24); phenylalanine/tyrosine ammonia-lyase (EC 4.3.1.25). Genes: G8FRB7, LOC107891138 (A0A1U8HZ72), LOC107897711 (A0A1U8IKV0), LOC107899351 (A0A1U8IQY8), LOC107898808 (A0A1U8ITV0), LOC107915817 (A0A1U8KII3), LOC107937172 (A0A1U8MIV1), LOC107947805 (A0A1U8NIX4), LOC107948312 (A0A1U8NKA0)
  L-phenylalanine = (E)-cinnamate + NH4(+) [RHEA:21384]

Pathway: trans-cinnamate biosynthesis (phenylpropanoid metabolism) in Gossypium hirsutum.
